Pathway: Isoflavonoid biosynthesis - Morus notabilis
KEGG pathway mnt00943
Organism: Morus notabilis (Eukaryotes > Plants > Eudicots > Mulberry family)
Derived from the reference map by orthology, which does not show that the pathway is active here.
Only part of this genome's gene assignments is listed here.
Class: Metabolism > Biosynthesis of other secondary metabolites

[Reactions]
- Formononetin => 2'-Hydroxyformononetin. Formononetin + [Reduced NADPH---hemoprotein reductase] + Oxygen <=> 2'-Hydroxyformononetin + [Oxidized NADPH---hemoprotein reductase] + H2O (R06560, EC 1.14.14.89, 1.14.14.90). Catalysed by isoflavone/4'-methoxyisoflavone 2'-hydroxylase: 21392635, 21392637, 21392638, 21392639, 21392640, 21392641.
- Daidzein => 2'-Hydroxydaidzein. Daidzein + [Reduced NADPH---hemoprotein reductase] + Oxygen <=> 2'-Hydroxydaidzein + [Oxidized NADPH---hemoprotein reductase] + H2O (R06606, EC 1.14.14.90). Catalysed by isoflavone/4'-methoxyisoflavone 2'-hydroxylase: 21392635, 21392637, 21392638, 21392639, 21392640, 21392641.
- Pseudobaptigenin => 2',7-Dihydroxy-4',5'-methylenedioxyisoflavone. Pseudobaptigenin + [Reduced NADPH---hemoprotein reductase] + Oxygen <=> 2',7-Dihydroxy-4',5'-methylenedioxyisoflavone + [Oxidized NADPH---hemoprotein reductase] + H2O (R07746, EC 1.14.14.90). Catalysed by isoflavone/4'-methoxyisoflavone 2'-hydroxylase: 21392635, 21392637, 21392638, 21392639, 21392640, 21392641.
- Biochanin A => 2'-Hydroxybiochanin A. Biochanin A + [Reduced NADPH---hemoprotein reductase] + Oxygen <=> 2'-Hydroxybiochanin A + [Oxidized NADPH---hemoprotein reductase] + H2O (R06561, EC 1.14.14.90). Catalysed by isoflavone/4'-methoxyisoflavone 2'-hydroxylase: 21392635, 21392637, 21392638, 21392639, 21392640, 21392641.
- Genistein => 2'-Hydroxygenistein. Genistein + [Reduced NADPH---hemoprotein reductase] + Oxygen <=> 2'-Hydroxygenistein + [Oxidized NADPH---hemoprotein reductase] + H2O (R06607, EC 1.14.14.90). Catalysed by isoflavone/4'-methoxyisoflavone 2'-hydroxylase: 21392635, 21392637, 21392638, 21392639, 21392640, 21392641.
